Menaquinone biosynthesis in Callaeas wilsoni

Class: Quinol/quinone metabolism. Proteins placed by automatic annotation (unreviewed entries).

Member: 4-hydroxybenzoate polyprenyltransferase (EC 2.5.1.39). Genes: Ubiad1 (CALWIL_R08185, A0A7L4LBJ5)
  menadiol + (2E,6E,10E)-geranylgeranyl diphosphate = menaquinol-4 + diphosphate [RHEA:74083]
  all-trans-decaprenyl diphosphate + 4-hydroxybenzoate = 4-hydroxy-3-(all-trans-decaprenyl)benzoate + diphosphate [RHEA:44564]
